# Taurine and hypotaurine metabolism - Gloeomargarita lithophora
KEGG pathway glt00430
Organism: Gloeomargarita lithophora (Prokaryotes > Bacteria > Cyanobacteriota > Gloeomargarita)
Genes are placed on KEGG's reference pathway by orthology. The organism may not use every step.
Class: Metabolism > Metabolism of other amino acids

## Reactions
* Acetyl phosphate <=> Acetate. ATP + Acetate <=> ADP + Acetyl phosphate (R00315, EC 2.7.2.1). Catalysed by acetate kinase: ackA (GlitD10_0261).
* L-Alanine <=> Pyruvate. L-Alanine + NAD+ + H2O <=> Pyruvate + Ammonia + NADH + H+ (R00396, EC 1.4.1.1). Catalysed by alanine dehydrogenase: ald (GlitD10_1029).
